9-LOX and 9-HPL pathway

Organism: Oryza sativa japonica Nipponbare
Source: RiceCyc 3.0 (computationally predicted pathway/genome database)

Reactions in order:
1. linolenate + O2 => 9-HPOT (EC 1.13.11.-; RXN-8497)
   no enzyme is linked to this step in the database
2. 9-HPOT => (3Z,6Z)-nonadienal + 9-oxo-nonanoate (EC 4.2.1.M17; RXN-8503)
   no enzyme is linked to this step in the database
3. linoleate + O2 => 9-HPOD (EC 1.13.11.-; RXN-8495)
   no enzyme is linked to this step in the database
4. 9-HPOD => (3Z)-nonenal + 9-oxo-nonanoate (EC 4.2.1.M17; RXN-8502)
   no enzyme is linked to this step in the database

Identifier: PWY-5408
Synonyms: 9-lipoxygenase and 9-hydroperoxide lyase pathway
Pathway class: Fatty acid derivatives
Expected taxonomic range: Viridiplantae
Evidence: experimental
References: PMID 16116284, 11828481, 12221977

Summary:
Lipoxygenases (LOX) are ubiquitous enzymes in eukaryotes. Depending on the positional specificities, they are further classified as 9-LOX and 13-LOX, converting poly unsaturated fatty acids to 9-hydroperoxides and 13-hydroperoxides, respectively. In plants, most reported LOXs are 13-LOXs, which is important in the biosynthesis of plant hormone jasmonic acid. The hydroperoxide intermediates can be converted to aldehydes and oxoacids by hydroperoxide lyases (HPL). HPLs are divided into two groups, 9-HPL and 13-HPL, depending on their substrate preferences, either being 9-hydroperoxides, or 13-hydroperoxides. The aldehydes produced by 9-HPL are known as defense compounds, as well as special flavors. For example, (2E)-nonenal gives the cardboard flavor of aged beer, and the off-flavor of aged milled rice. 9-HPL activity has only been reported from a few plant species including rice and cucumber.
